Myo-inositol degradation into D-glucuronate in Umbelopsis isabellina

Class: Polyol metabolism. Proteins placed by automatic annotation (unreviewed entries).

Sub-pathway: D-glucuronate from myo-inositol
Step 1 of 1: inositol oxygenase (EC 1.13.99.1). Genes: INT43_004550 (A0A8H7PH46)
  myo-inositol + O2 = D-glucuronate + H2O + H(+) [RHEA:23696]
